EMBL GEMs Chitinophaga jiangningensis DSM 27406: Terpenoid backbone biosynthesis
Organism: Chitinophaga jiangningensis DSM 27406
3 reactions and 2 genes.
The model file names no subsystems; reactions are grouped by the subsystem or pathway that their identifiers have in BiGG, VMH, KEGG or MetaCyc, so a group may be only a fragment of its pathway.

1. 1-hydroxy-2-methyl-2-(E)-butenyl 4-diphosphate reductase (dmpp) (DMPPS_syn), EC 1.17.1.2
   H+ + 1-hydroxy-2-methyl-2-(E)-butenyl 4-diphosphate + NADPH => Dimethylallyl diphosphate + H2O + NADP+  (cytosol)
   Genes: WP_073077211.1

2. Hydroxymethylglutaryl-CoA lyase (HMGL), EC 4.1.3.4
   Hydroxymethylglutaryl CoA => Acetoacetate + Acetyl-CoA  (cytosol)
   Genes: WP_073078713.1

3. 1-hydroxy-2-methyl-2-(E)-butenyl 4-diphosphate reductase (ipdp) (IPDPS_syn), EC 1.17.1.2
   H+ + 1-hydroxy-2-methyl-2-(E)-butenyl 4-diphosphate + NADPH => H2O + Isopentenyl diphosphate + NADP+  (cytosol)
   Genes: WP_073077211.1

Genes: WP_073077211.1, WP_073078713.1